# Glycerophospholipid metabolism - Sulfuricaulis limicola
KEGG pathway slim00564
Organism: Sulfuricaulis limicola (Prokaryotes > Bacteria > other Gammaproteobacteria > Sulfuricaulis)
Projected from a reference pathway through KEGG orthologs, so not all of it need apply to this organism.
Class: Metabolism > Lipid metabolism

Phosphatidylcholine (PC) biosynthesis, PE => PC (module M00091, complete in this genome)
(1) Phosphatidylethanolamine => Phosphatidyl-N-methylethanolamine. S-Adenosyl-L-methionine + Phosphatidylethanolamine <=> S-Adenosyl-L-homocysteine + Phosphatidyl-N-methylethanolamine (R02056, EC 2.1.1.17). Catalysed by phosphatidylethanolamine/phosphatidyl-N-methylethanolamine N-methyltransferase: SCL_1104.
(2) Phosphatidyl-N-methylethanolamine => Phosphatidyl-N-dimethylethanolamine. S-Adenosyl-L-methionine + Phosphatidyl-N-methylethanolamine <=> S-Adenosyl-L-homocysteine + Phosphatidyl-N-dimethylethanolamine (R03424, EC 2.1.1.71). Catalysed by phosphatidylethanolamine/phosphatidyl-N-methylethanolamine N-methyltransferase: SCL_1104.
(3) Phosphatidyl-N-dimethylethanolamine => Phosphatidylcholine. S-Adenosyl-L-methionine + Phosphatidyl-N-dimethylethanolamine <=> S-Adenosyl-L-homocysteine + Phosphatidylcholine (R01320, EC 2.1.1.71). Catalysed by phosphatidylethanolamine/phosphatidyl-N-methylethanolamine N-methyltransferase: SCL_1104.

Phosphatidylethanolamine (PE) biosynthesis, PA => PS => PE (module M00093, complete in this genome)
(1) Phosphatidate => CDP-diacylglycerol. CTP + Phosphatidate <=> Diphosphate + CDP-diacylglycerol (R01799, EC 2.7.7.41). Catalysed by phosphatidate cytidylyltransferase: SCL_1633.
(2) CDP-diacylglycerol => Phosphatidylserine. CDP-diacylglycerol + L-Serine <=> CMP + Phosphatidylserine (R01800, EC 2.7.8.8). Catalysed by CDP-diacylglycerol---serine O-phosphatidyltransferase: SCL_0857.
(3) Phosphatidylserine => Phosphatidylethanolamine. Phosphatidylserine <=> Phosphatidylethanolamine + CO2 (R02055, EC 4.1.1.65). Catalysed by phosphatidylserine decarboxylase: SCL_0856.

Further reactions
* 1,2-Diacyl-sn-glycerol => Phosphatidate. ATP + 1,2-Diacyl-sn-glycerol <=> ADP + Phosphatidate (R02240, EC 2.7.1.107). Catalysed by diacylglycerol kinase (ATP): SCL_0145.
* sn-Glycero-3-phosphocholine => sn-Glycerol 3-phosphate + Choline. sn-Glycero-3-phosphocholine + H2O <=> Choline + sn-Glycerol 3-phosphate (R01030, EC 3.1.4.46). Catalysed by glycerophosphoryl diester phosphodiesterase: SCL_2582.
* sn-Glycerol 3-phosphate <=> Glycerone phosphate. sn-Glycerol 3-phosphate + NAD+ <=> Glycerone phosphate + NADH + H+ (R00842, EC 1.1.1.94). Catalysed by glycerol-3-phosphate dehydrogenase (NAD(P)+): SCL_0371, SCL_2026.
* 1-Acyl-sn-glycerol 3-phosphate => Phosphatidate. Phosphatidate + CoA <=> 1-Acyl-sn-glycerol 3-phosphate + Acyl-CoA (R02241, EC 2.3.1.51). Catalysed by 1-acyl-sn-glycerol-3-phosphate acyltransferase: SCL_1935, SCL_2538.
* sn-Glycerol 3-phosphate <=> Glycerone phosphate. sn-Glycerol 3-phosphate + NADP+ <=> Glycerone phosphate + NADPH + H+ (R00844, EC 1.1.1.94). Catalysed by glycerol-3-phosphate dehydrogenase (NAD(P)+): SCL_0371, SCL_2026.
* sn-Glycerol 3-phosphate <=> Glycerone phosphate. sn-Glycerol 3-phosphate + FAD <=> Glycerone phosphate + FADH2 (R00848, EC 1.1.5.3). Catalysed by glycerol-3-phosphate dehydrogenase subunit C: SCL_0567.
* sn-Glycerol 3-phosphate => 1-Acyl-sn-glycerol 3-phosphate. Acyl phosphate + sn-Glycerol 3-phosphate <=> 1-Acyl-sn-glycerol 3-phosphate + Orthophosphate (R12241, EC 2.3.1.275). Catalysed by acyl phosphate:glycerol-3-phosphate acyltransferase: SCL_0173.
* sn-Glycero-3-phosphoethanolamine => Ethanolamine + sn-Glycerol 3-phosphate. sn-Glycero-3-phosphoethanolamine + H2O <=> Ethanolamine + sn-Glycerol 3-phosphate (R01470, EC 3.1.4.46). Catalysed by glycerophosphoryl diester phosphodiesterase: SCL_2582.
* CDP-diacylglycerol => Phosphatidylglycerophosphate. CDP-diacylglycerol + sn-Glycerol 3-phosphate <=> CMP + Phosphatidylglycerophosphate (R01801, EC 2.7.8.5). Catalysed by CDP-diacylglycerol---glycerol-3-phosphate 3-phosphatidyltransferase: SCL_1458.
* Phosphatidylglycerophosphate => Phosphatidylglycerol. Phosphatidylglycerophosphate + H2O <=> Phosphatidylglycerol + Orthophosphate (R02029, EC 3.1.3.27). Catalysed by phosphatidylglycerophosphatase A: SCL_1743.
* CDP-diacylglycerol + Phosphatidylglycerol => Cardiolipin. Phosphatidylglycerol + CDP-diacylglycerol <=> Cardiolipin + CMP (R02030, EC 2.7.8.41). Catalysed by cardiolipin synthase (CMP-forming): SCL_0489.
* Phosphatidylglycerol => Cardiolipin. 2 Phosphatidylglycerol <=> Cardiolipin + Glycerol (R07390, EC 2.7.8.-). Catalysed by cardiolipin synthase A/B: SCL_0279, SCL_1796.

Modules complete in this genome
* Phosphatidylcholine (PC) biosynthesis, PE => PC (M00091)
* Phosphatidylethanolamine (PE) biosynthesis, PA => PS => PE (M00093)
